A KEGG organism pathway
Organism: Leishmania mexicana (Eukaryotes > Protists > Euglenozoa > Kinetoplasts)
Derived from the reference map by orthology, which does not show that the pathway is active here.
Only part of this genome's gene assignments is listed here.

Genes:
LMXM_34_3960: protein kinase A catalytic subunit isoform 2 [K04345; EC 2.7.11.11]
LMXM_34_4010: protein kinase A catalytic subunit isoform 1 [K04345; EC 2.7.11.11]

The pathway described above: Neuroactive ligand signaling - Leishmania mexicana
KEGG pathway lmi04082
Class: Environmental Information Processing > Signaling molecules and interaction

Neuroactive ligand signaling is a process where receptors and ligands on the cell membrane initiate intracellular signaling pathways. It plays a crucial role in the development of various brain disorders.
